MapMan bin: Carbohydrate metabolism > nucleotide sugar biosynthesis > UDP-N-acetylglucosamine biosynthesis
Species: Oryza brachyantha
Database: MapMan bin assignment (PLAZA 5.0)
Identifier: 3.13.9
Parent bin: Carbohydrate metabolism > nucleotide sugar biosynthesis
Child terms with annotated genes: Carbohydrate metabolism > nucleotide sugar biosynthesis > UDP-N-acetylglucosamine biosynthesis > de novo biosynthesis (7); Carbohydrate metabolism > nucleotide sugar biosynthesis > UDP-N-acetylglucosamine biosynthesis > salvage biosynthesis (2)

Carbohydrate metabolism > nucleotide sugar biosynthesis > UDP-N-acetylglucosamine biosynthesis > de novo biosynthesis (7):
- LOC102714456 (UDP-N-acetylglucosamine diphosphorylase 2-like)
- OB09G21190
- OB02G37420
- LOC102718477 (UDP-N-acetylglucosamine diphosphorylase 1-like)
- LOC102710533 (glutamine--fructose-6-phosphate aminotransferase [isomerizing] 2)
- LOC102717572 (glutamine--fructose-6-phosphate aminotransferase [isomerizing] 2-like)
- OB07G14670

Carbohydrate metabolism > nucleotide sugar biosynthesis > UDP-N-acetylglucosamine biosynthesis > salvage biosynthesis (2):
LOC102700827, LOC102706668
